Organism: Mesorhizobium plurifarium. Proteins placed by automatic annotation (unreviewed entries).

Member: lipid IVA 3-deoxy-D-manno-octulosonic acid transferase (EC 2.4.99.12). Genes: MPL3356_320043 (A0A090DUC7)
  lipid IVA (E. coli) + CMP-3-deoxy-beta-D-manno-octulosonate = alpha-Kdo-(2->6)-lipid IVA (E. coli) + CMP + H(+) [RHEA:28066]

Pathway: LPS core biosynthesis (bacterial outer membrane biogenesis) in Mesorhizobium plurifarium.
